L-homocysteine biosynthesis in Aspergillus uvarum CBS 121591

Class: Amino-acid biosynthesis. Proteins placed by automatic annotation (unreviewed entries).

Sub-pathway: L-homocysteine from S-adenosyl-L-homocysteine
Step 1 of 1: adenosylhomocysteinase (EC 3.13.2.1). Genes: BO82DRAFT_354103 (A0A319D215)
  S-adenosyl-L-homocysteine + H2O = L-homocysteine + adenosine [RHEA:21708]
